# Predicted complex CAMK2A-CAMK2B-CAMK2D-CAMK2G and others
Organism: Homo sapiens
Complex Portal accession: CPX-23898

Components:
UNG (Uracil-DNA glycosylase, UniProt P13051)
CAMK2B (Calcium/calmodulin-dependent protein kinase type II subunit beta, UniProt Q13554)
CAMK2G (Calcium/calmodulin-dependent protein kinase type II subunit gamma, UniProt Q13555)
CAMK2D (Calcium/calmodulin-dependent protein kinase type II subunit delta, UniProt Q13557)
SNRK (SNF-related serine/threonine-protein kinase, UniProt Q9NRH2)
CAMK2A (Calcium/calmodulin-dependent protein kinase type II subunit alpha, UniProt Q9UQM7)

hu.MAP: huMAP3_10642.1
Evidence: machine learning method evidence used in automatic assertion (ECO:0008004)